FMN biosynthesis in Tepidamorphus gemmatus

Class: Cofactor biosynthesis. Proteins placed by automatic annotation (unreviewed entries).

Sub-pathway: FMN from riboflavin (ATP route)
Step 1 of 1: riboflavin kinase (EC 2.7.1.26); FAD synthase (EC 2.7.7.2). Genes: EDC22_106191 (A0A4R3M9V6)
  riboflavin + ATP = FMN + ADP + H(+) [RHEA:14357]
  FMN + ATP + H(+) = FAD + diphosphate [RHEA:17237]
